Organism: Xenopus tropicalis

Receptors in cell-cell communication lists:
- crhr1.2: listed by ConnectomeDB2025; inferred from the human pair; PMID 11416224
- crhr2: listed by ConnectomeDB2025; inferred from the human pair; PMID 11226328, 11329063, 11416224, 15450949

Ligand: ucn3